Pathway: Nitrogen metabolism - Mus musculus (house mouse)
KEGG pathway mmu00910
Organism: Mus musculus (house mouse) (Eukaryotes > Animals > Mammals > Rodents)
Class: Metabolism > Energy metabolism

The biological process of the nitrogen cycle is a complex interplay among many microorganisms catalyzing different reactions, where nitrogen is found in various oxidation states ranging from +5 in nitrate to -3 in ammonia. The core nitrogen cycle involves four reduction pathways and two oxidation pathways. Nitrogen fixation is the process of reducing atmospheric molecular nitrogen to ammonia, a biologically useful reduced form incorporated into amino acids and other vital compounds. The ability of fixing atmospheric nitrogen by the nitrogenase enzyme complex is present in restricted prokaryotes (diazotrophs). The other reduction pathways are assimilatory nitrate reduction and dissimilatory nitrate reduction both for conversion to ammonia, and denitrification. Denitrification is a respiration in which nitrate or nitrite is reduced as a terminal electron acceptor under low oxygen or anoxic conditions, producing gaseous nitrogen compounds (N2, NO and N2O) to the atmosphere. The two oxidation pathways are nitrification and anaerobic ammonium oxidation (anammox). Nitrification is the oxidation of ammonia (NH3) with oxygen into nitrite followed by the oxidation of nitrite into nitrate. The first step is performed by ammonia-oxidizing microorganisms (e.g., Nitrosomonas and Nitrosococcus) and the second step by nitrite-oxidizing microorganisms (e.g., Nitrobacter). Anammox is a biochemical process of oxidizing ammonium (NH4+) into dinitrogen gas (N2) using nitrite as an electron acceptor. It occurs in the anammoxosome, a membrane bound compartment inside the cytoplasm, of anammox bacteria (e.g., Planctomycetes).

Reactions
  Ammonia => Carbamoyl phosphate. 2 ATP + Ammonia + CO2 + H2O <=> 2 ADP + Orthophosphate + Carbamoyl phosphate (R00149, EC 6.3.4.16). Catalysed by carbamoyl-phosphate synthase (ammonia): Cps1 (227231).
  Ammonia => L-Glutamine. ATP + L-Glutamate + Ammonia <=> ADP + Orthophosphate + L-Glutamine (R00253, EC 6.3.1.2). Catalysed by glutamine synthetase: Glul (14645).
  L-Glutamate <=> Ammonia. L-Glutamate + NAD+ + H2O <=> 2-Oxoglutarate + Ammonia + NADH + H+ (R00243, EC 1.4.1.3). Catalysed by glutamate dehydrogenase (NAD(P)+): Glud1 (14661).
  L-Glutamate <=> Ammonia. L-Glutamate + NADP+ + H2O <=> 2-Oxoglutarate + Ammonia + NADPH + H+ (R00248, EC 1.4.1.3). Catalysed by glutamate dehydrogenase (NAD(P)+): Glud1.
  CO2 => HCO3-. HCO3- + H+ <=> CO2 + H2O (R10092, EC 4.2.1.1). Catalysed by carbonic anhydrase: Ca8 (12319), Ca1 (12346), Ca3 (12350), Ca5a (12352), Ca6 (12353), Ca7 (12354), Ca9 (230099), Ca14 (23831), Ca5b (56078), Ca13 (71934), Ca12 (76459), Ca15 (80733); carbonic anhydrase 2: Ca2 (12349); carbonic anhydrase 4: Ca4 (12351).

Compounds on the reference map, across all species
Oxygen; CO2; Ammonia; L-Glutamate; Formate; L-Glutamine; Nitrite; Carbamoyl phosphate; Hydroxylamine; Nitrate; HCO3-; Formamide; Nitric oxide; Nitrogen; Nitrile; Nitrous oxide; Cyanate; Carbamate; Hydrazine; Nitroalkane

Related pathways
  Arginine biosynthesis; Alanine, aspartate and glutamate metabolism; Glyoxylate and dicarboxylate metabolism

References
  Scott JD and Ludwig RA. Azorhizobium caulinodans electron-transferring flavoprotein N electrochemically couples pyruvate dehydrogenase complex activity to N2 fixation. Microbiology 150:117-26 (2004) doi:10.1099/mic.0.26603-0
  Kneip C et al. Nitrogen fixation in eukaryotes--new models for symbiosis. BMC Evol Biol 7:55 (2007) doi:10.1186/1471-2148-7-55
  Whittaker M et al. Electron transfer during the oxidation of ammonia by the chemolithotrophic bacterium Nitrosomonas europaea. Biochim Biophys Acta 1459:346-55 (2000) doi:10.1016/S0005-2728(00)00171-7
  Cabello P et al. Nitrate reduction and the nitrogen cycle in archaea. Microbiology 150:3527-46 (2004) doi:10.1099/mic.0.27303-0
  Stolz JF and Basu P. Evolution of nitrate reductase: molecular and structural variations on a common function.
  Morozkina EV and Zvyagilskaya RA. Nitrate reductases: structure, functions, and effect of stress factors. Biochemistry (Mosc) 72:1151-60 (2007) doi:10.1134/S0006297907100124
  Jetten MS et al. Biochemistry and molecular biology of anammox bacteria. Crit Rev Biochem Mol Biol 44:65-84 (2009) doi:10.1080/10409230902722783
  Luesken FA et al. Effect of oxygen on the anaerobic methanotroph 'Candidatus Methylomirabilis oxyfera': kinetic and transcriptional analysis. Environ Microbiol 14:1024-34 (2012) doi:10.1111/j.1462-2920.2011.02682.x
  Daims H et al. Complete nitrification by Nitrospira bacteria. Nature 528:504-9 (2015) doi:10.1038/nature16461
  van Kessel MA et al. Complete nitrification by a single microorganism. Nature 528:555-9 (2015) doi:10.1038/nature16459
